Organism: Saccharum spontaneum
Source: MapMan bin assignment (PLAZA 5.0)

Genes assigned to this bin (5):
Sspon.02G0007510-1A, Sspon.02G0007510-2B, Sspon.02G0007510-3D, Sspon.02G0035740-2C, Sspon.02G0048430-1C

MapMan bin: Nucleotide metabolism > pyrimidines > catabolism > beta-ureidopropionase (PYD3)
Identifier: 6.2.4.5
Parent bin: Nucleotide metabolism > pyrimidines > catabolism
